Organism: Oropetium thomaeum
Source: MapMan bin assignment (PLAZA 5.0)

Large subunit (2):
Ot_Un49_g23968, Ot_Chr3_gn33692

Small subunit (2):
Ot_Chr10_gn30338, Ot_Chr1_g19289

MapMan bin: Amino acid metabolism > biosynthesis > glutamate family > glutamate-derived amino acids > arginine > carbamoyl phosphate synthetase heterodimer
Identifier: 4.1.1.1.2.1
Parent bin: Amino acid metabolism > biosynthesis > glutamate family > glutamate-derived amino acids > arginine
Child terms with annotated genes: Amino acid metabolism > biosynthesis > glutamate family > glutamate-derived amino acids > arginine > carbamoyl phosphate synthetase heterodimer > large subunit (2); Amino acid metabolism > biosynthesis > glutamate family > glutamate-derived amino acids > arginine > carbamoyl phosphate synthetase heterodimer > small subunit (2)
